Tetrahydrofolate interconversion in Glycomyces albidus

Class: One-carbon metabolism. Proteins placed by automatic annotation (unreviewed entries).

Member: glycine hydroxymethyltransferase (EC 2.1.2.1). Genes: glyA (GFD30_17140, A0A6L5GC88)
  (6R)-5,10-methylene-5,6,7,8-tetrahydrofolate + glycine + H2O = (6S)-5,6,7,8-tetrahydrofolate + L-serine [RHEA:15481]
Member: methylenetetrahydrofolate reductase (NADH) (EC 1.5.1.54); methylenetetrahydrofolate reductase [NAD(P)H] (EC 1.5.1.20). Genes: metF (GFD30_14740, A0A6L5GAU4)
  (6S)-5-methyl-5,6,7,8-tetrahydrofolate + NAD(+) = (6R)-5,10-methylene-5,6,7,8-tetrahydrofolate + NADH + H(+) [RHEA:19821]
Member: methylenetetrahydrofolate dehydrogenase (NADP(+)) (EC 1.5.1.5); methenyltetrahydrofolate cyclohydrolase (EC 3.5.4.9). Genes: folD (GFD30_02065, A0A6L5G3T0)
  (6R)-5,10-methylene-5,6,7,8-tetrahydrofolate + NADP(+) = (6R)-5,10-methenyltetrahydrofolate + NADPH [RHEA:22812]
  (6R)-5,10-methenyltetrahydrofolate + H2O = (6R)-10-formyltetrahydrofolate + H(+) [RHEA:23700]
